# Lipid metabolism > fatty acid synthesis > citrate shuttle > cytosolic NAD-dependent malate dehydrogenase

Organism: Chondrus crispus
Source: MapMan bin assignment (Mercator4 X4, Ensembl Plants 39)

Genes assigned to this bin (3):
- CHC_T00008600001 (Malate dehydrogenase)
- CHC_T00008733001 (malate dehydrogenase, mitochondrial precursor)
- CHC_T00009350001 (Malate dehydrogenase)

Identifier: 5.1.1.3
Parent bin: Lipid metabolism > fatty acid synthesis > citrate shuttle
